Organism: Lathyrus sativus

Inferred computationally, by protein orthology, from the curated rice pathway; names of forms and residue numbers follow that pathway's proteins.

Steps in order:

Reaction 1: geranylgeranyl-chlorophyll a+NADPH->dihydrogeranylgeranyl-chlorophyll a+NADP+
Inputs: geranylgeranyl-chlorophyll a + NADPH
Outputs: dihydrogeranylgeranyl-chlorophyll a + NADP+
Compartment: plastid stroma
Catalysed by: gene-LATHSAT_LOCUS16614
Next: step 2

Reaction 2: dihydrogeranylgeranyl-chlorophyll a+NADPH->tetrahydrogeranylgeranyl-chlorophyll a+NADP+
Inputs: dihydrogeranylgeranyl-chlorophyll a + NADPH
Outputs: tetrahydrogeranylgeranyl-chlorophyll a + NADP+
Compartment: plastid stroma
Catalysed by: gene-LATHSAT_LOCUS16614
Next: step 3

Reaction 3: tetrahydrogeranylgeranyl-chlorophyll a+NADPH->chlorophyll a+NADP+
Inputs: tetrahydrogeranylgeranyl-chlorophyll a + NADPH
Outputs: chlorophyll a + NADP+
Compartment: plastid stroma
Catalysed by: gene-LATHSAT_LOCUS16614

Members (1): gene-LATHSAT_LOCUS16614

Pathway: Chlorophyll a biosynthesis II
Plant Reactome R-LST-1119605; GO: chlorophyll biosynthetic process (GO:0015995)

Parent pathway: Cofactor biosyntheses